Organism: Punica granatum
Source: MapMan bin assignment (PLAZA 5.0)

Genes assigned to this bin (1):
- PGR142G3075

MapMan bin: Phytohormone action > brassinosteroid > conjugation and degradation > brassinosteroid hydroxylase (CYP72B)
Identifier: 11.3.3.2
Parent bin: Phytohormone action > brassinosteroid > conjugation and degradation
